XMP biosynthesis via de novo pathway in Halanaerobium salsuginis

Class: Purine metabolism. Proteins placed by automatic annotation (unreviewed entries).

Sub-pathway: XMP from IMP
Step 1 of 1: IMP dehydrogenase (EC 1.1.1.205). Genes: guaB (SAMN02983006_01635, A0A1I4J8E8)
  IMP + NAD(+) + H2O = XMP + NADH + H(+) [RHEA:11708]
